Organism: Zea mays
Source: MapMan bin assignment (MapMan store resource 537)

Genes assigned to this bin (2):
- LOC100285254 (dolichyl-diphosphooligosaccharide--protein glycosyltransferase 67 kDa subunit)
- LOC100282884 (Dolichyl-diphosphooligosaccharide--protein glycosyltransferase 67 kDa subunit)

MapMan bin: Protein modification > glycosylation > N-linked glycosylation > oligosaccharyl transferase (OST) complex > component OST1
Identifier: 18.1.1.5.1
Parent bin: Protein modification > glycosylation > N-linked glycosylation > oligosaccharyl transferase (OST) complex
